A KEGG organism pathway
Organism: Syntrophus aciditrophicus (Prokaryotes > Bacteria > Thermodesulfobacteriota > Syntrophus)
Derived from the reference map by orthology, which does not show that the pathway is active here.

Reaction sequence 1:
1) D-Fructose 6-phosphate => D-Glucosamine 6-phosphate. L-Glutamine + D-Fructose 6-phosphate <=> L-Glutamate + D-Glucosamine 6-phosphate (R00768, EC 2.6.1.16). Catalysed by glutamine---fructose-6-phosphate transaminase (isomerizing): SYN_01896, SYN_02923.
2) D-Glucosamine 6-phosphate <=> alpha-D-Glucosamine 1-phosphate. alpha-D-Glucosamine 1-phosphate <=> D-Glucosamine 6-phosphate (R02060, EC 5.4.2.10). Catalysed by phosphoglucosamine mutase: SYN_02959.
3) alpha-D-Glucosamine 1-phosphate => N-Acetyl-alpha-D-glucosamine 1-phosphate. Acetyl-CoA + alpha-D-Glucosamine 1-phosphate <=> CoA + N-Acetyl-alpha-D-glucosamine 1-phosphate (R05332, EC 2.3.1.157). Catalysed by bifunctional UDP-N-acetylglucosamine pyrophosphorylase / glucosamine-1-phosphate N-acetyltransferase: SYN_02960.
4) N-Acetyl-alpha-D-glucosamine 1-phosphate => UDP-N-acetyl-alpha-D-glucosamine. UTP + N-Acetyl-alpha-D-glucosamine 1-phosphate <=> Diphosphate + UDP-N-acetyl-alpha-D-glucosamine (R00416, EC 2.7.7.23). Catalysed by bifunctional UDP-N-acetylglucosamine pyrophosphorylase / glucosamine-1-phosphate N-acetyltransferase: SYN_02960; UDP-N-acetylglucosamine pyrophosphorylase: SYN_02437.
5) UDP-N-acetyl-alpha-D-glucosamine => UDP-N-acetyl-3-(1-carboxyvinyl)-D-glucosamine. Phosphoenolpyruvate + UDP-N-acetyl-alpha-D-glucosamine <=> UDP-N-acetyl-3-(1-carboxyvinyl)-D-glucosamine + Orthophosphate (R00660, EC 2.5.1.7). Catalysed by UDP-N-acetylglucosamine 1-carboxyvinyltransferase: SYN_01793.
6) UDP-N-acetyl-3-(1-carboxyvinyl)-D-glucosamine => UDP-N-acetylmuramate. UDP-N-acetylmuramate + NAD+ <=> UDP-N-acetyl-3-(1-carboxyvinyl)-D-glucosamine + NADH + H+ (R03191, EC 1.3.1.98). Catalysed by UDP-N-acetylmuramate dehydrogenase: SYN_01748. Alternatively: UDP-N-acetylmuramate + NADP+ <=> UDP-N-acetyl-3-(1-carboxyvinyl)-D-glucosamine + NADPH + H+ (R03192, EC 1.3.1.98). Catalysed by UDP-N-acetylmuramate dehydrogenase: SYN_01748.

Reaction sequence 2:
1) D-Fructose 6-phosphate <=> D-Mannose 6-phosphate. D-Mannose 6-phosphate <=> D-Fructose 6-phosphate (R00772, EC 5.3.1.8). Catalysed by mannose-1-phosphate guanylyltransferase / mannose-6-phosphate isomerase: SYN_03119.
2) D-Mannose 6-phosphate <=> D-Mannose 1-phosphate (R01818, EC 5.4.2.8). Catalysed by phosphomannomutase / phosphoglucomutase: SYN_00938.
3) D-Mannose 1-phosphate <=> GDP-mannose. GTP + D-Mannose 1-phosphate <=> Diphosphate + GDP-mannose (R00885, EC 2.7.7.13). Catalysed by mannose-1-phosphate guanylyltransferase: SYN_02903; mannose-1-phosphate guanylyltransferase: SYN_01031; mannose-1-phosphate guanylyltransferase / mannose-6-phosphate isomerase: SYN_03119.
4) GDP-mannose => GDP-4-dehydro-6-deoxy-D-mannose. GDP-mannose <=> GDP-4-dehydro-6-deoxy-D-mannose + H2O (R00888, EC 4.2.1.47). Catalysed by GDPmannose 4,6-dehydratase: SYN_00584.
5) GDP-4-dehydro-6-deoxy-D-mannose => GDP-4-amino-4,6-dideoxy-alpha-D-mannose. GDP-4-amino-4,6-dideoxy-alpha-D-mannose + 2-Oxoglutarate <=> GDP-4-dehydro-6-deoxy-D-mannose + L-Glutamate (R10460, EC 2.6.1.102). Catalysed by perosamine synthetase: SYN_00827.

Reaction sequence 3:
1) UDP-glucose => UDP-glucuronate. UDP-glucose + H2O + 2 NAD+ <=> UDP-glucuronate + 2 NADH + 2 H+ (R00286, EC 1.1.1.22). Catalysed by UDPglucose 6-dehydrogenase: SYN_00532.
2) UDP-glucuronate <=> UDP-D-galacturonate (R01385, EC 5.1.3.6). Catalysed by UDP-glucuronate 4-epimerase: SYN_01112.

Reaction sequence 4 (genes listed for only part of it):
1) alpha-D-Glucose => alpha-D-Glucose 6-phosphate. ATP + alpha-D-Glucose <=> ADP + alpha-D-Glucose 6-phosphate (R01786, EC 2.7.1.2). Catalysed by glucokinase: SYN_02951.
2) alpha-D-Glucose 6-phosphate <=> D-Glucose 1-phosphate. D-Glucose 1-phosphate <=> alpha-D-Glucose 6-phosphate (R00959, EC 5.4.2.2). Catalysed by phosphoglucomutase: SYN_01343; phosphomannomutase / phosphoglucomutase: SYN_00938.
3) D-Glucose 1-phosphate <=> UDP-glucose. Reaction R00289. No gene is listed for this step.

Further reactions:
  N-Acetylmuramate => N-Acetylmuramic acid alpha-1-phosphate. N-Acetylmuramate + ATP <=> N-Acetylmuramic acid alpha-1-phosphate + ADP (R11024, EC 2.7.1.221). Catalysed by N-acetylmuramate 1-kinase: SYN_02902.
  UDP-glucuronate => UDP-D-xylose. UDP-glucuronate <=> UDP-D-xylose + CO2 (R01384, EC 4.1.1.35). Catalysed by UDP-glucuronate decarboxylase: SYN_00531.
  UDP-glucose <=> UDP-alpha-D-galactose (R00291, EC 5.1.3.2). Catalysed by UDP-glucose 4-epimerase: SYN_01125, SYN_02661.
  D-Glucosamine 6-phosphate => D-Fructose 6-phosphate. D-Glucosamine 6-phosphate + H2O <=> D-Fructose 6-phosphate + Ammonia (R00765, EC 3.5.99.6). Catalysed by glucosamine-6-phosphate deaminase: SYN_02958.
  UDP-N-acetyl-alpha-D-glucosamine <=> UDP-N-acetyl-D-mannosamine (R00420, EC 5.1.3.14). Catalysed by UDP-N-acetylglucosamine 2-epimerase (non-hydrolysing): SYN_02683.
  N-Acetyl-D-glucosamine => N-Acetyl-alpha-D-glucosamine 1-phosphate. N-Acetyl-D-glucosamine + ATP <=> N-Acetyl-alpha-D-glucosamine 1-phosphate + ADP (R08968, EC 2.7.1.162, 2.7.1.-). Catalysed by N-acetylmuramate 1-kinase: SYN_02902.
  alpha-D-Glucose 6-phosphate <=> beta-D-Fructose 6-phosphate (R02740, EC 5.3.1.9). Catalysed by glucose-6-phosphate isomerase: SYN_02950.
  alpha-D-Glucose 6-phosphate <=> D-Fructose 6-phosphate (R13199, EC 5.3.1.9). Catalysed by glucose-6-phosphate isomerase: SYN_02950.
  D-Glucose 1-phosphate <=> CDP-glucose. CTP + D-Glucose 1-phosphate <=> Diphosphate + CDP-glucose (R00956, EC 2.7.7.33). Catalysed by glucose-1-phosphate cytidylyltransferase: SYN_02649.
  D-Glucose 1-phosphate => dTDP-glucose. dTTP + D-Glucose 1-phosphate <=> Diphosphate + dTDP-glucose (R02328, EC 2.7.7.24). Catalysed by glucose-1-phosphate thymidylyltransferase: SYN_02647.
  D-Mannose => D-Mannose 6-phosphate. Protein N(pi)-phospho-L-histidine + D-Mannose <=> Protein histidine + D-Mannose 6-phosphate (R02630, EC 2.7.1.191). Catalysed by mannose PTS system EIIA component: SYN_02844; mannose PTS system EIID component: SYN_01727.

Name of this pathway: Amino sugar and nucleotide sugar metabolism - Syntrophus aciditrophicus
KEGG pathway sat00520
Class: Metabolism > Glycan biosynthesis and metabolism

Modules complete in this genome:
  UDP-GlcNAc biosynthesis, prokaryotes, Fru-6P => UDP-GlcNAc (M00909)
  UDP-MurNAc biosynthesis, Fru-6P => UDP-MurNAc (M00995)
  UDP-GlcA/GalA biosynthesis, UDP-Glc => UDP-GlcA => UDP-GalA (M00999)
  GDP-D-Rha4N biosynthesis, Fru-6P => GDP-D-Rha4N (M01006)
  GDP-Man biosynthesis, Fru-6P => GDP-Man (M01000)
